# RNA polymerase - Cellulomonas palmilytica
KEGG pathway cpal03020
Organism: Cellulomonas palmilytica (Prokaryotes > Bacteria > Actinomycetota > Cellulomonas)
The steps and any description are KEGG's general ones. This genome's genes are matched to them by orthology.
Class: Genetic Information Processing > Transcription

Genes
rpoB (F1D97_16360): DNA-directed RNA polymerase subunit beta [K03043; EC 2.7.7.6]
F1D97_16355: DNA-directed RNA polymerase subunit beta' [K03046; EC 2.7.7.6]
F1D97_16130: DNA-directed RNA polymerase subunit alpha [K03040; EC 2.7.7.6]
F1D97_11315: DNA-directed RNA polymerase subunit omega [K03060; EC 2.7.7.6]
